One subsystem of Ppolonicum (Penicillium-GEMs), a genome-scale metabolic model of Penicillium polonicum: 5 reactions and 4 genes.
The model file names no subsystems; reactions are grouped by the subsystem or pathway that their identifiers have in BiGG, VMH, KEGG or MetaCyc, so a group may be only a fragment of its pathway.

1. no name PHOSPHASERDECARB-ENZRXN
   H+ + a 3-O-sn-phosphatidyl-L-serine => CO2 + an L-1-phosphatidylethanolamine  (CCO-CYTOSOL)
   Genes: PENSP4T00000001949

2. no name ENZRXN0-6620
   an acyl-[acyl-carrier protein] + a 1-acyl-sn-glycerol 3-phosphate => a holo-[acyl-carrier protein] + a 1,2-diacyl-sn-glycerol 3-phosphate  (CCO-CYTOSOL)
   Genes: PENSP4T00000006054

3. no name ENZRXN66-2437
   a 1,2-diacyl-sn-glycerol 3-phosphate + CTP + H+ => diphosphate + a CDP-diacylglycerol  (CCO-CYTOSOL)
   Genes: PENSP4T00000006975

4. no name ENZRXN-1807
   sn-glycerol 3-phosphate + a CDP-diacylglycerol => 1-(3-sn-phosphatidyl)-sn-glycerol 3-phosphate + H+ + CMP  (CCO-CYTOSOL)
   Genes: PENSP4T00000005590

5. no name PGPPHOSPHAB-ENZRXN
   1-(3-sn-phosphatidyl)-sn-glycerol 3-phosphate + H2O => an L-1-phosphatidyl-sn-glycerol + phosphate  (CCO-CYTOSOL)

Subsystem: superpathway of phospholipid biosynthesis I (bacteria)